Organism: Demequina sediminis NBRC 112286, genome GCF_030296675.1 (Actinomycetota); 2 of 12 orthologous groups of one pathway present.

- RlmN, 23S rRNA A2503 and tRNA A37 adenine C2-methylase RlmN (COG0820; EC 2.1.1.192): QUE44_RS05895 (WP_286216413.1, 362 aa)
- RluA, 23S rRNA- or tRNA-specific pseudouridine synthase RluA (COG0564; EC 5.4.99.28;EC 5.4.99.29): QUE44_RS07770 (WP_286213943.1, 311 aa)
Not found in this genome: RlmE (COG0293), RlmF (COG3129), RlmH (COG1576), RlmJ (COG2961), RlmK (COG1092), RlmL (COG0116), RlmM (COG2933), RlhA (COG0826), MrnC (COG1939), YhaM (COG3481)

Pathway or system: 23S rRNA modification.
